# Phytohormone action > signalling peptides > NCRP (non-cysteine-rich-peptide) category > IDL-peptide activity > IDA/IDL-peptide receptor (HAESA)

Organism: Glycine max
Source: MapMan bin assignment (PLAZA 5.0)

Genes assigned to this bin (7):
- LOC100778128 (receptor-like protein kinase HSL1)
- LOC100813889 (LRR receptor-like serine/threonine-protein kinase HSL2)
- LOC100796415 (receptor-like protein kinase HSL1)
- LOC100810256 (receptor-like protein kinase HSL1-like)
- LOC100819887 (receptor-like protein kinase HSL1)
- LOC100527209 (uncharacterized LOC100527209)
- LOC100776936 (receptor-like protein kinase HSL1)

Identifier: 11.10.1.5.2
Parent bin: Phytohormone action > signalling peptides > NCRP (non-cysteine-rich-peptide) category > IDL-peptide activity
